# Fatty acid biosynthesis - Epinephelus fuscoguttatus (brown-marbled grouper)
KEGG pathway efo00061
Organism: Epinephelus fuscoguttatus (brown-marbled grouper) (Eukaryotes > Animals > Fishes > other Teleostei)
Genes are placed on KEGG's reference pathway by orthology. The organism may not use every step.
Class: Metabolism > Lipid metabolism

Fatty acid biosynthesis, elongation (module M00083, complete in this genome)
1. Acetyl-[acyl-carrier protein] + Malonyl-[acyl-carrier protein] => Acetoacetyl-[acp]. Acetyl-[acyl-carrier protein] + Malonyl-[acyl-carrier protein] <=> Acetoacetyl-[acp] + CO2 + Acyl-carrier protein (R04355, EC 2.3.1.179, 2.3.1.85). Catalysed by fatty acid synthase, animal type: fasn (125880982); 3-oxoacyl-[acyl-carrier-protein] synthase II: oxsm (125905052).
2. Acetoacetyl-[acp] <=> (3R)-3-Hydroxybutanoyl-[acyl-carrier protein]. (3R)-3-Hydroxybutanoyl-[acyl-carrier protein] + NADP+ <=> Acetoacetyl-[acp] + NADPH + H+ (R04533, EC 2.3.1.85, 1.1.1.-). Catalysed by fatty acid synthase, animal type: fasn; carbonyl reductase 4 / 3-oxoacyl-[acyl-carrier protein] reductase beta subunit: cbr4 (125895461).
3. (3R)-3-Hydroxybutanoyl-[acyl-carrier protein] <=> But-2-enoyl-[acyl-carrier protein]. (3R)-3-Hydroxybutanoyl-[acyl-carrier protein] <=> But-2-enoyl-[acyl-carrier protein] + H2O (R04428, EC 2.3.1.85, 4.2.1.-). Catalysed by fatty acid synthase, animal type: fasn; 3-hydroxyacyl-thioester dehydratase, animal type: 125895582.
4. But-2-enoyl-[acyl-carrier protein] <=> Butyryl-[acp]. Butyryl-[acp] + NADP+ <=> But-2-enoyl-[acyl-carrier protein] + NADPH + H+ (R04430, EC 2.3.1.85, 1.3.1.-). Catalysed by fatty acid synthase, animal type: fasn; mitochondrial enoyl-[acyl-carrier protein] reductase / trans-2-enoyl-CoA reductase: mecr (125893589).
5. Butyryl-[acp] + Malonyl-[acyl-carrier protein] => 3-Oxohexanoyl-[acp]. Butyryl-[acp] + Malonyl-[acyl-carrier protein] <=> 3-Oxohexanoyl-[acp] + CO2 + Acyl-carrier protein (R04952, EC 2.3.1.179, 2.3.1.85). Catalysed by fatty acid synthase, animal type: fasn; 3-oxoacyl-[acyl-carrier-protein] synthase II: oxsm.
6. 3-Oxohexanoyl-[acp] <=> (3R)-3-Hydroxyhexanoyl-[acyl-carrier protein]. (3R)-3-Hydroxyhexanoyl-[acyl-carrier protein] + NADP+ <=> 3-Oxohexanoyl-[acp] + NADPH + H+ (R04953, EC 2.3.1.85, 1.1.1.-). Catalysed by fatty acid synthase, animal type: fasn; carbonyl reductase 4 / 3-oxoacyl-[acyl-carrier protein] reductase beta subunit: cbr4.
7. (3R)-3-Hydroxyhexanoyl-[acyl-carrier protein] <=> trans-Hex-2-enoyl-[acp]. (3R)-3-Hydroxyhexanoyl-[acyl-carrier protein] <=> trans-Hex-2-enoyl-[acp] + H2O (R04954, EC 2.3.1.85, 4.2.1.-). Catalysed by fatty acid synthase, animal type: fasn; 3-hydroxyacyl-thioester dehydratase, animal type: 125895582.
8. trans-Hex-2-enoyl-[acp] <=> Hexanoyl-[acp]. Hexanoyl-[acp] + NADP+ <=> trans-Hex-2-enoyl-[acp] + NADPH + H+ (R04956, EC 2.3.1.85, 1.3.1.-). Catalysed by fatty acid synthase, animal type: fasn; mitochondrial enoyl-[acyl-carrier protein] reductase / trans-2-enoyl-CoA reductase: mecr.
9. Hexanoyl-[acp] + Malonyl-[acyl-carrier protein] => 3-Oxooctanoyl-[acp]. Hexanoyl-[acp] + Malonyl-[acyl-carrier protein] <=> 3-Oxooctanoyl-[acp] + CO2 + Acyl-carrier protein (R04957, EC 2.3.1.179, 2.3.1.85). Catalysed by fatty acid synthase, animal type: fasn; 3-oxoacyl-[acyl-carrier-protein] synthase II: oxsm.
10. 3-Oxooctanoyl-[acp] <=> (3R)-3-Hydroxyoctanoyl-[acyl-carrier protein]. (3R)-3-Hydroxyoctanoyl-[acyl-carrier protein] + NADP+ <=> 3-Oxooctanoyl-[acp] + NADPH + H+ (R04536, EC 2.3.1.85, 1.1.1.-). Catalysed by fatty acid synthase, animal type: fasn; carbonyl reductase 4 / 3-oxoacyl-[acyl-carrier protein] reductase beta subunit: cbr4.
11. (3R)-3-Hydroxyoctanoyl-[acyl-carrier protein] <=> trans-Oct-2-enoyl-[acp]. (3R)-3-Hydroxyoctanoyl-[acyl-carrier protein] <=> trans-Oct-2-enoyl-[acp] + H2O (R04537, EC 2.3.1.85, 4.2.1.-). Catalysed by fatty acid synthase, animal type: fasn; 3-hydroxyacyl-thioester dehydratase, animal type: 125895582.
12. trans-Oct-2-enoyl-[acp] <=> Octanoyl-[acp]. Octanoyl-[acp] + NADP+ <=> trans-Oct-2-enoyl-[acp] + NADPH + H+ (R04959, EC 2.3.1.85, 1.3.1.-). Catalysed by fatty acid synthase, animal type: fasn; mitochondrial enoyl-[acyl-carrier protein] reductase / trans-2-enoyl-CoA reductase: mecr.
13. Octanoyl-[acp] + Malonyl-[acyl-carrier protein] => 3-Oxodecanoyl-[acp]. Octanoyl-[acp] + Malonyl-[acyl-carrier protein] <=> 3-Oxodecanoyl-[acp] + CO2 + Acyl-carrier protein (R04960, EC 2.3.1.179, 2.3.1.85). Catalysed by fatty acid synthase, animal type: fasn; 3-oxoacyl-[acyl-carrier-protein] synthase II: oxsm.
14. 3-Oxodecanoyl-[acp] <=> (3R)-3-Hydroxydecanoyl-[acyl-carrier protein]. (3R)-3-Hydroxydecanoyl-[acyl-carrier protein] + NADP+ <=> 3-Oxodecanoyl-[acp] + NADPH (R04534, EC 2.3.1.85, 1.1.1.-). Catalysed by fatty acid synthase, animal type: fasn; carbonyl reductase 4 / 3-oxoacyl-[acyl-carrier protein] reductase beta subunit: cbr4.
15. (3R)-3-Hydroxydecanoyl-[acyl-carrier protein] <=> trans-Dec-2-enoyl-[acp]. (3R)-3-Hydroxydecanoyl-[acyl-carrier protein] <=> trans-Dec-2-enoyl-[acp] + H2O (R04535, EC 2.3.1.85, 4.2.1.-). Catalysed by fatty acid synthase, animal type: fasn; 3-hydroxyacyl-thioester dehydratase, animal type: 125895582.
16. trans-Dec-2-enoyl-[acp] <=> Decanoyl-[acp]. Decanoyl-[acp] + NADP+ <=> trans-Dec-2-enoyl-[acp] + NADPH + H+ (R04962, EC 2.3.1.85, 1.3.1.-). Catalysed by fatty acid synthase, animal type: fasn; mitochondrial enoyl-[acyl-carrier protein] reductase / trans-2-enoyl-CoA reductase: mecr.
17. Decanoyl-[acp] + Malonyl-[acyl-carrier protein] => 3-Oxododecanoyl-[acp]. Decanoyl-[acp] + Malonyl-[acyl-carrier protein] <=> 3-Oxododecanoyl-[acp] + CO2 + Acyl-carrier protein (R04963, EC 2.3.1.179, 2.3.1.85). Catalysed by fatty acid synthase, animal type: fasn; 3-oxoacyl-[acyl-carrier-protein] synthase II: oxsm.
18. 3-Oxododecanoyl-[acp] <=> (3R)-3-Hydroxydodecanoyl-[acyl-carrier protein]. (3R)-3-Hydroxydodecanoyl-[acyl-carrier protein] + NADP+ <=> 3-Oxododecanoyl-[acp] + NADPH + H+ (R04964, EC 2.3.1.85, 1.1.1.-). Catalysed by fatty acid synthase, animal type: fasn; carbonyl reductase 4 / 3-oxoacyl-[acyl-carrier protein] reductase beta subunit: cbr4.
19. (3R)-3-Hydroxydodecanoyl-[acyl-carrier protein] <=> trans-Dodec-2-enoyl-[acp]. (3R)-3-Hydroxydodecanoyl-[acyl-carrier protein] <=> trans-Dodec-2-enoyl-[acp] + H2O (R04965, EC 2.3.1.85, 4.2.1.-). Catalysed by fatty acid synthase, animal type: fasn; 3-hydroxyacyl-thioester dehydratase, animal type: 125895582.
20. trans-Dodec-2-enoyl-[acp] <=> Dodecanoyl-[acyl-carrier protein]. Dodecanoyl-[acyl-carrier protein] + NADP+ <=> trans-Dodec-2-enoyl-[acp] + NADPH + H+ (R04725, EC 2.3.1.85, 1.3.1.-). Catalysed by fatty acid synthase, animal type: fasn; mitochondrial enoyl-[acyl-carrier protein] reductase / trans-2-enoyl-CoA reductase: mecr.
21. Dodecanoyl-[acyl-carrier protein] + Malonyl-[acyl-carrier protein] => 3-Oxotetradecanoyl-[acp]. Dodecanoyl-[acyl-carrier protein] + Malonyl-[acyl-carrier protein] <=> 3-Oxotetradecanoyl-[acp] + CO2 + Acyl-carrier protein (R04726, EC 2.3.1.179, 2.3.1.85). Catalysed by fatty acid synthase, animal type: fasn; 3-oxoacyl-[acyl-carrier-protein] synthase II: oxsm.
22. 3-Oxotetradecanoyl-[acp] <=> (3R)-3-Hydroxytetradecanoyl-[acyl-carrier protein]. (3R)-3-Hydroxytetradecanoyl-[acyl-carrier protein] + NADP+ <=> 3-Oxotetradecanoyl-[acp] + NADPH + H+ (R04566, EC 2.3.1.85, 1.1.1.-). Catalysed by fatty acid synthase, animal type: fasn; carbonyl reductase 4 / 3-oxoacyl-[acyl-carrier protein] reductase beta subunit: cbr4.
23. (3R)-3-Hydroxytetradecanoyl-[acyl-carrier protein] <=> trans-Tetradec-2-enoyl-[acp]. (3R)-3-Hydroxytetradecanoyl-[acyl-carrier protein] <=> trans-Tetradec-2-enoyl-[acp] + H2O (R04568, EC 2.3.1.85, 4.2.1.-). Catalysed by fatty acid synthase, animal type: fasn; 3-hydroxyacyl-thioester dehydratase, animal type: 125895582.
24. trans-Tetradec-2-enoyl-[acp] <=> Tetradecanoyl-[acp]. Tetradecanoyl-[acp] + NADP+ <=> trans-Tetradec-2-enoyl-[acp] + NADPH + H+ (R04967, EC 2.3.1.85, 1.3.1.-). Catalysed by fatty acid synthase, animal type: fasn; mitochondrial enoyl-[acyl-carrier protein] reductase / trans-2-enoyl-CoA reductase: mecr.
25. Tetradecanoyl-[acp] + Malonyl-[acyl-carrier protein] => 3-Oxohexadecanoyl-[acp]. Tetradecanoyl-[acp] + Malonyl-[acyl-carrier protein] <=> 3-Oxohexadecanoyl-[acp] + CO2 + Acyl-carrier protein (R04968, EC 2.3.1.179, 2.3.1.85). Catalysed by fatty acid synthase, animal type: fasn; 3-oxoacyl-[acyl-carrier-protein] synthase II: oxsm.
26. 3-Oxohexadecanoyl-[acp] <=> (3R)-3-Hydroxypalmitoyl-[acyl-carrier protein]. (3R)-3-Hydroxypalmitoyl-[acyl-carrier protein] + NADP+ <=> 3-Oxohexadecanoyl-[acp] + NADPH + H+ (R04543, EC 2.3.1.85, 1.1.1.-). Catalysed by fatty acid synthase, animal type: fasn; carbonyl reductase 4 / 3-oxoacyl-[acyl-carrier protein] reductase beta subunit: cbr4.
27. (3R)-3-Hydroxypalmitoyl-[acyl-carrier protein] <=> trans-Hexadec-2-enoyl-[acp]. (3R)-3-Hydroxypalmitoyl-[acyl-carrier protein] <=> trans-Hexadec-2-enoyl-[acp] + H2O (R04544, EC 2.3.1.85, 4.2.1.-). Catalysed by fatty acid synthase, animal type: fasn; 3-hydroxyacyl-thioester dehydratase, animal type: 125895582.
28. trans-Hexadec-2-enoyl-[acp] <=> Hexadecanoyl-[acp]. Hexadecanoyl-[acp] + NADP+ <=> trans-Hexadec-2-enoyl-[acp] + NADPH + H+ (R04970, EC 2.3.1.85, 1.3.1.-). Catalysed by fatty acid synthase, animal type: fasn; mitochondrial enoyl-[acyl-carrier protein] reductase / trans-2-enoyl-CoA reductase: mecr.

Fatty acid biosynthesis, initiation (module M00082, complete in this genome)
1. Acetyl-CoA <=> Malonyl-CoA. ATP + Acetyl-CoA + HCO3- <=> ADP + Orthophosphate + Malonyl-CoA (R00742, EC 6.4.1.2). Catalysed by acetyl-CoA carboxylase / biotin carboxylase 2: acacb (125889833); acetyl-CoA carboxylase / biotin carboxylase 1: acaca (125897833).
2. Malonyl-CoA => Malonyl-[acyl-carrier protein]. Malonyl-CoA + Acyl-carrier protein <=> CoA + Malonyl-[acyl-carrier protein] (R01626, EC 2.3.1.39, 2.3.1.85). Catalysed by [acyl-carrier-protein] S-malonyltransferase: mcat (125882705); fatty acid synthase, animal type: fasn.
3. From the substrate of step 1: Acetyl-CoA => Acetyl-[acyl-carrier protein]. Acetyl-CoA + Acyl-carrier protein <=> CoA + Acetyl-[acyl-carrier protein] (R01624, EC 2.3.1.85). Catalysed by fatty acid synthase, animal type: fasn.
4. Acetyl-[acyl-carrier protein] + Malonyl-[acyl-carrier protein] => Acetoacetyl-[acp]. Reaction R04355 (fasn, oxsm), as in step 1 of module M00083.

Further reactions
* Hexadecanoic acid => Palmitoyl-CoA. ATP + Hexadecanoic acid + CoA <=> AMP + Palmitoyl-CoA + Diphosphate (R01280, EC 6.2.1.3). Catalysed by long-chain-fatty-acid---CoA ligase: acsl5 (125881330), acsl1a (125885400), 125888251, acsl2 (125889802), acsl4a (125894075), 125894630, acsl6 (125898551), acsl3b (125902369); long-chain-fatty-acid---CoA ligase: acsbg1 (125887392), 125890044, acsbg2 (125895834).
* Acyl-[acyl-carrier protein] + Malonyl-[acyl-carrier protein] => 3-Oxoacyl-[acyl-carrier protein]. Acyl-[acyl-carrier protein] + Malonyl-[acyl-carrier protein] <=> 3-Oxoacyl-[acyl-carrier protein] + CO2 + Acyl-carrier protein (R02768, EC 2.3.1.179). Catalysed by 3-oxoacyl-[acyl-carrier-protein] synthase II: oxsm.
* 3-Oxoacyl-[acyl-carrier protein] <=> (3R)-3-Hydroxyacyl-[acyl-carrier protein]. (3R)-3-Hydroxyacyl-[acyl-carrier protein] + NADP+ <=> 3-Oxoacyl-[acyl-carrier protein] + NADPH + H+ (R02767, EC 1.1.1.-). Catalysed by carbonyl reductase 4 / 3-oxoacyl-[acyl-carrier protein] reductase beta subunit: cbr4.
* (3R)-3-Hydroxyacyl-[acyl-carrier protein] <=> trans-2,3-Dehydroacyl-[acyl-carrier protein]. (3R)-3-Hydroxyacyl-[acyl-carrier protein] <=> trans-2,3-Dehydroacyl-[acyl-carrier protein] + H2O (R10208, EC 4.2.1.-). Catalysed by 3-hydroxyacyl-thioester dehydratase, animal type: 125895582.
* trans-2,3-Dehydroacyl-[acyl-carrier protein] <=> Acyl-[acyl-carrier protein]. Acyl-[acyl-carrier protein] + NADP+ <=> trans-2,3-Dehydroacyl-[acyl-carrier protein] + NADPH + H+ (R01404, EC 1.3.1.-). Catalysed by fatty acid synthase, animal type: fasn; mitochondrial enoyl-[acyl-carrier protein] reductase / trans-2-enoyl-CoA reductase: mecr.
* Hexadecanoyl-[acp] + Malonyl-[acyl-carrier protein] => 3-Oxostearoyl-[acp]. Hexadecanoyl-[acp] + Malonyl-[acyl-carrier protein] <=> 3-Oxostearoyl-[acp] + Acyl-carrier protein + CO2 (R07762, EC 2.3.1.179). Catalysed by 3-oxoacyl-[acyl-carrier-protein] synthase II: oxsm.
* Octanoyl-[acp] => Octanoic acid. Octanoyl-[acp] + H2O <=> Acyl-carrier protein + Octanoic acid (R08157, EC 3.1.2.21). Catalysed by medium-chain acyl-[acyl-carrier-protein] hydrolase: olah (125904844).
* Decanoyl-[acp] => Decanoic acid. Decanoyl-[acp] + H2O <=> Acyl-carrier protein + Decanoic acid (R08158, EC 3.1.2.21). Catalysed by medium-chain acyl-[acyl-carrier-protein] hydrolase: olah.
* Dodecanoyl-[acyl-carrier protein] => Dodecanoic acid. Dodecanoyl-[acyl-carrier protein] + H2O <=> Acyl-carrier protein + Dodecanoic acid (R04014, EC 3.1.2.21). Catalysed by medium-chain acyl-[acyl-carrier-protein] hydrolase: olah.
* Tetradecanoyl-[acp] => Tetradecanoic acid. Tetradecanoyl-[acp] + H2O <=> Acyl-carrier protein + Tetradecanoic acid (R08159, EC 3.1.2.14). Catalysed by fatty acid synthase, animal type: fasn.
* Hexadecanoyl-[acp] => Hexadecanoic acid. Hexadecanoyl-[acp] + H2O <=> Acyl-carrier protein + Hexadecanoic acid (R01706, EC 2.3.1.85). Catalysed by fatty acid synthase, animal type: fasn.
* Malonyl-CoA + Acetyl-CoA => Long-chain fatty acid. Acetyl-CoA + n Malonyl-CoA + 2n NADPH + 2n H+ <=> Long-chain fatty acid + n CO2 + 2n NADP+ + (n+1) CoA + n H2O (R05188, EC 2.3.1.85). Catalysed by fatty acid synthase, animal type: fasn.
* Long-chain fatty acid => Long-chain acyl-CoA. ATP + Long-chain fatty acid + CoA <=> AMP + Diphosphate + Long-chain acyl-CoA (R00390, EC 6.2.1.3). Catalysed by long-chain-fatty-acid---CoA ligase: acsl5, acsl1a, 125888251, acsl2, acsl4a, 125894630, acsl6, acsl3b; long-chain-fatty-acid---CoA ligase: acsbg1, 125890044, acsbg2.
* Malonate => Malonyl-CoA. ATP + Malonate + CoA <=> AMP + Diphosphate + Malonyl-CoA (R12300, EC 6.2.1.76, 6.2.1.-). Catalysed by malonyl-CoA/methylmalonyl-CoA synthetase: acsf3 (125904216).
* Long-chain acyl-[acyl-carrier protein] => Long-chain fatty acid. Long-chain acyl-[acyl-carrier protein] + H2O <=> Acyl-carrier protein + Long-chain fatty acid (R12329, EC 3.1.2.21). Catalysed by medium-chain acyl-[acyl-carrier-protein] hydrolase: olah.

Other genes on the map
* hsd17b8 (125905292): 17beta-estradiol 17-dehydrogenase / 3alpha(17beta)-hydroxysteroid dehydrogenase (NAD+) / 3-oxoacyl-[acyl-carrier protein] reductase alpha subunit [K13370; EC 1.1.1.62, 1.1.1.239]

Modules complete in this genome
* beta-Oxidation, acyl-CoA synthesis (M00086)
* Fatty acid biosynthesis, initiation (M00082)
* Fatty acid biosynthesis, elongation (M00083)
* Fatty acid biosynthesis in mitochondria, animals (M00873)
